One subsystem of EMBL GEMs Streptomyces vietnamensis GIM4 0001, a genome-scale metabolic model of Streptomyces vietnamensis GIM4 0001: 38 reactions and 26 genes.
The model file names no subsystems; reactions are grouped by the subsystem or pathway that their identifiers have in BiGG, VMH, KEGG or MetaCyc, so a group may be only a fragment of its pathway.

reaction | equation | compartment | EC | gene rule | PMID
4 aminobutyrate reversible transport in via proton symport | 4-Aminobutanoate [extracellular space] + H+ [extracellular space] ⇌ 4-Aminobutanoate [cytosol] + H+ [cytosol] | several | - | WP_041129239.1 or WP_052499232.1 | -
Acetaldehyde reversible transport | Acetaldehyde [extracellular space] ⇌ Acetaldehyde [cytosol] | several | - | none (spontaneous) | -
N-acetylneuraminate proton symport | N-Acetylneuraminate [extracellular space] + H+ [extracellular space] → N-Acetylneuraminate [cytosol] + H+ [cytosol] | several | - | WP_041130907.1 | -
D arabinose reversible transport | D Arabinose [extracellular space] ⇌ D Arabinose [cytosol] | several | - | - | -
L arganine reversible transport via proton symport | L-Arginine [extracellular space] + H+ [extracellular space] → L-Arginine [cytosol] + H+ [cytosol] | several | - | WP_041131765.1 | -
ARGtiDF | L-Arginine [extracellular space] ⇌ L-Arginine [cytosol] | several | - | WP_041128217.1 | -
Benzoate transport (diffusion) | Benzoate [extracellular space] ⇌ Benzoate [cytosol] | several | - | none (spontaneous) | -
Lysine/Cadaverine antiporter | 1,5-Diaminopentane [cytosol] + H+ [extracellular space] + L-Lysine [extracellular space] → H+ [cytosol] + L-Lysine [cytosol] + 1,5-Diaminopentane [extracellular space] | several | - | - | -
LYStiDF | L-Lysine [extracellular space] ⇌ L-Lysine [cytosol] | several | - | WP_041128217.1 | -
Citrate reversible transport via symport | Citrate [extracellular space] + H+ [extracellular space] → Citrate [cytosol] + H+ [cytosol] | several | - | WP_041133691.1 | -
CO2 transporter via diffusion | CO2 [extracellular space] ⇌ CO2 [cytosol] | several | - | none (spontaneous) | -
Deoxyadenosine transport in via proton symport | Deoxyadenosine [extracellular space] + H+ [extracellular space] → Deoxyadenosine [cytosol] + H+ [cytosol] | several | - | WP_052498809.1 | -
Ethanolamine transport via diffusion  extracellular | Ethanolamine [extracellular space] ⇌ Ethanolamine [cytosol] | several | - | - | -
Glyceraldehyde facilitated diffusion | D-Glyceraldehyde [extracellular space] ⇌ D-Glyceraldehyde [cytosol] | several | - | WP_041128390.1 | -
Glycerol transport via channel | Glycerol [cytosol] ⇌ Glycerol [extracellular space] | several | - | WP_041128390.1 or WP_041129116.1 | -
Glycine reversible transport via proton symport | Glycine [extracellular space] + H+ [extracellular space] ⇌ Glycine [cytosol] + H+ [cytosol] | several | - | WP_041129436.1 | -
Guanosine transport in via proton symport | Guanosine [extracellular space] + H+ [extracellular space] → Guanosine [cytosol] + H+ [cytosol] | several | - | WP_052498809.1 | -
Guanine reversible transport via proton symport | Guanine [extracellular space] + H+ [extracellular space] → Guanine [cytosol] + H+ [cytosol] | several | - | WP_041130578.1 | -
H2O transport via diffusion | H2O [extracellular space] ⇌ H2O [cytosol] | several | - | WP_041130007.1 (can also be spontaneous) | -
H2St | Hydrogen sulfide [extracellular space] ⇌ Hydrogen sulfide [cytosol] | several | - | none (spontaneous) | -
Hypoxanthine reversible transport via proton symport | H+ [extracellular space] + Hypoxanthine [extracellular space] → H+ [cytosol] + Hypoxanthine [cytosol] | several | - | WP_041130578.1 | -
Potassium reversible transport  via proton symport | H+ [extracellular space] + Potassium [extracellular space] → H+ [cytosol] + Potassium [cytosol] | several | - | WP_052499249.1 | -
L lactate reversible transport via proton symport | H+ [extracellular space] + L-Lactate [extracellular space] ⇌ H+ [cytosol] + L-Lactate [cytosol] | several | - | WP_041128178.1 | -
Sodium proton antiporter  HNA is 11 | Sodium [cytosol] + H+ [extracellular space] → H+ [cytosol] + Sodium [extracellular space] | several | - | WP_041127800.1 or WP_041129321.1 or WP_041131181.1 | -
Ammonia reversible transport | Ammonium [extracellular space] ⇌ Ammonium [cytosol] | several | - | WP_041131453.1 (can also be spontaneous) | -
NMN permease | NMN [extracellular space] → NMN [cytosol] | several | - | WP_041128205.1 | -
NO transport (diffusion) | Nitric oxide [extracellular space] ⇌ Nitric oxide [cytosol] | several | - | - | -
O2 transport  diffusion | O2 [extracellular space] ⇌ O2 [cytosol] | several | - | none (spontaneous) | -
Phosphate reversible transport via symport | H+ [extracellular space] + Phosphate [extracellular space] ⇌ H+ [cytosol] + Phosphate [cytosol] | several | - | WP_041130382.1 | -
Pantothenate reversible transport via proton symport | H+ [extracellular space] + (R)-Pantothenate [extracellular space] ⇌ H+ [cytosol] + (R)-Pantothenate [cytosol] | several | - | WP_041128562.1 | -
L proline reversible transport via proton symport | H+ [extracellular space] + L-Proline [extracellular space] ⇌ H+ [cytosol] + L-Proline [cytosol] | several | - | WP_041129340.1 or WP_041129436.1 or WP_041131168.1 | -
Pyruvate transport in via proton symport | H+ [extracellular space] + Pyruvate [extracellular space] ⇌ H+ [cytosol] + Pyruvate [cytosol] | several | - | WP_041128178.1 | -
Succinate transport via proton symport | H+ [extracellular space] + Succinate [extracellular space] ⇌ H+ [cytosol] + Succinate [cytosol] | several | - | WP_041134263.1 | -
Urea transport via facilitate diffusion | Urea [extracellular space] ⇌ Urea [cytosol] | several | - | WP_041128390.1 | -
Xanthine reversible transport | Xanthine [extracellular space] ⇌ Xanthine [cytosol] | several | - | WP_052499450.1 | -
Xanthosine transport in via proton symport | H+ [extracellular space] + Xanthosine [extracellular space] ⇌ H+ [cytosol] + Xanthosine [cytosol] | several | - | WP_052498809.1 | -
Ornithine transport via diffusion | Ornithine [extracellular space] ⇌ Ornithine [cytosol] | several | - | WP_041128217.1 | -
Putrescine/ornithine antiporter | Ornithine [cytosol] + Putrescine [extracellular space] ⇌ Putrescine [cytosol] + Ornithine [extracellular space] | several | - | WP_041134158.1 | -

Subsystem: Transport, extracellular